Pyruvate fermentation to lactate in Paenibacillus dendritiformis C454

Class: Fermentation. Proteins placed by automatic annotation (unreviewed entries).

Sub-pathway: (S)-lactate from pyruvate
Step 1 of 1: L-lactate dehydrogenase (EC 1.1.1.27). Genes: ldh (PDENDC454_09080, H3SE65)
  (S)-lactate + NAD(+) = pyruvate + NADH + H(+) [RHEA:23444]
